One subsystem of AGORA2 Enterococcus sp 7L76, a genome-scale metabolic model of Enterococcus sp 7L76, version 2.01: 5 reactions and 5 genes.

reaction | equation | compartment | EC | gene rule | PMID
4-(cytidine 5-diphospho)-2-C-methyl-D-erythritol kinase | 4-(cytidine 5-diphospho)-2-C-methyl-D-erythritol + ATP → 2-phospho-4-(cytidine 5-diphospho)-2-C-methyl-D-erythritol + ADP + H+ | cytosol | 2.7.1.148 | 657310.3.peg.2669 | -
2-C-methyl-D-erythritol 2,4-cyclodiphosphate synthase | 2-phospho-4-(cytidine 5-diphospho)-2-C-methyl-D-erythritol → 2-C-methyl-D-erythritol 2,4-cyclodiphosphate + CMP | cytosol | 4.6.1.12 | 657310.3.peg.2660 | -
geranylgeranyltranstransferase | 2-trans,6-trans,10-trans-geranylgeranyl diphosphate(3-) + Isopentenyl diphosphate → all-trans-Pentaprenyl diphosphate + Diphosphate | cytosol | 2.5.1.81 | (657310.3.peg.2237 and 657310.3.peg.2238) or 657310.3.peg.433 | -
trans-pentaprenyltranstransferase | Isopentenyl diphosphate + all-trans-Pentaprenyl diphosphate → all-trans-Hexaprenyl diphosphate + Diphosphate | cytosol | 2.5.1.90 | (657310.3.peg.2237 and 657310.3.peg.2238) or 657310.3.peg.433 | -
trans-hexaprenyltranstransferase | all-trans-Hexaprenyl diphosphate + Isopentenyl diphosphate → all-trans-Heptaprenyl diphosphate + Diphosphate | cytosol | 2.5.1.30 | (657310.3.peg.2237 and 657310.3.peg.2238) or (657310.3.peg.2237 and 657310.3.peg.433) | -

Subsystem: Terpenoid backbone biosynthesis